# Protein biosynthesis > organelle machinery > mitochondrial ribosome > large ribosomal subunit proteome > component mtRPL21

Organism: Helianthus annuus
Source: MapMan bin assignment (PLAZA 5.0)

Genes assigned to this bin (2):
- HanXRQChr10g0279261
- HanXRQChr12g0362931

Identifier: 17.7.1.1.20
Parent bin: Protein biosynthesis > organelle machinery > mitochondrial ribosome > large ribosomal subunit proteome
